INTS7: predicted functional interactions
Reactome functional interaction network. Organism: Homo sapiens.

INTS7 has a predicted functional interaction (classifier score) with INIP (0.95), PAXIP1 (0.93), PPP2CA (0.88), PPP2R1A (0.88).